MapMan bin: Photosynthesis > calvin cycle > glyceraldehyde 3-phosphate dehydrogenase
Species: Elaeis guineensis
Database: MapMan bin assignment (PLAZA 5.0)
Identifier: 1.2.3
Parent bin: Photosynthesis > calvin cycle

Genes assigned to this bin (2):
- p5.00_sc00046_p0017
- p5.00_sc00262_p0007
